Tryptophan metabolism - Corynebacterium accolens
KEGG pathway cacc00380
Organism: Corynebacterium accolens (Prokaryotes > Bacteria > Actinomycetota > Corynebacterium)
The steps and any description are KEGG's general ones. This genome's genes are matched to them by orthology.
Class: Metabolism > Amino acid metabolism

## Reactions
* 3-Hydroxyanthranilate => Cinnavalininate. 2 3-Hydroxyanthranilate + 4 Oxygen <=> Cinnavalininate + 2 Superoxide + 2 Hydrogen peroxide + 2 H+ (R02670, EC 1.11.1.6). Catalysed by catalase: katA (CACC_01090).
* 2-Oxoadipate => Glutaryl-CoA. 2-Oxoadipate + CoA + NAD+ <=> Glutaryl-CoA + CO2 + NADH + H+ (R01933, EC 1.2.1.-). Catalysed by dihydrolipoyl dehydrogenase: lpd1 (CACC_01355), lpd2 (CACC_01460).
* Acetoacetyl-CoA => Acetyl-CoA. 2 Acetyl-CoA <=> CoA + Acetoacetyl-CoA (R00238, EC 2.3.1.9). Catalysed by acetyl-CoA C-acetyltransferase: CACC_08800.
